phaeogem Fistulifera solaris: flavin biosynthesis II (archaea)
Organism: Fistulifera solaris
6 reactions and 22 genes.

1. 3,4-dihydroxy 2-butanone 4-phosphate synthase / GTP cyclohydrolase II (DIOHBUTANONEPSYN-RXN)
   D-ribulose 5-phosphate => H+ + formate + 1-deoxy-L-glycero-tetrulose 4-phosphate  (cytosol)
   Genes: (FisN_25Lh028 and FisN_25Hh028) or (FisN_3Hh541 and FisN_3Lh541) or (FisN_18Lh260 and FisN_18Hh260) or (FisN_10Hh129 and FisN_10Lh129) or (FisN_21Lh203 and FisN_21Hh203)

2. 6,7-dimethyl-8-ribityllumazine synthase (LUMAZINESYN-RXN)
   5-amino-6-(D-ribitylamino)uracil + 1-deoxy-L-glycero-tetrulose 4-phosphate => H+ + 6,7-dimethyl-8-(1-D-ribityl)lumazine + phosphate + 2 H2O  (cytosol)
   Genes: FisN_18Lh193 and FisN_18Hh193

3. riboflavin synthase (RIBOFLAVIN-SYN-RXN)
   2 6,7-dimethyl-8-(1-D-ribityl)lumazine + H+ => 5-amino-6-(D-ribitylamino)uracil + riboflavin  (cytosol)
   Genes: (FisN_21Lh203 and FisN_21Hh203) or (FisN_18Lh193 and FisN_18Hh193)

4. FAD synthetase (FADSYN-RXN)
   FMN + ATP + H+ <=> FAD + diphosphate  (cytosol)
   Genes: (FisN_1Lh600 and FisN_1Hh600) or (FisN_24Lh174 and FisN_24Hh174) or (FisN_16Hh282 and FisN_16Lh282)

5. 2,5-diamino-6-(5-phosphoribitylamino)pyrimidin-4(3H)-one deaminase (RXN-10058)
   H+ + 2,5-diamino-6-(5-phospho-D-ribitylamino)pyrimidin-4(3H)-one + H2O => 5-amino-6-(5-phospho-D-ribitylamino)uracil + ammonium  (cytosol)
   Genes: (FisN_25Lh028 and FisN_25Hh028) or (FisN_7Lh053 and FisN_7Hh053)

6. pyrimidine phosphatase (RIBOPHOSPHAT-RXN)
   5-amino-6-(5-phospho-D-ribitylamino)uracil + H2O => 5-amino-6-(D-ribitylamino)uracil + phosphate  (cytosol)
   Genes: FisN_1Hh190 and FisN_1Lh190